Vitamin B6 metabolism - Streptomyces kanamyceticus
KEGG pathway ska00750
Organism: Streptomyces kanamyceticus (Prokaryotes > Bacteria > Actinomycetota > Streptomyces)
Genes are placed on KEGG's reference pathway by orthology. The organism may not use every step.
Class: Metabolism > Metabolism of cofactors and vitamins

Reactions:
2-Oxo-3-hydroxy-4-phosphobutanoate <=> O-Phospho-4-hydroxy-L-threonine. O-Phospho-4-hydroxy-L-threonine + 2-Oxoglutarate <=> 2-Oxo-3-hydroxy-4-phosphobutanoate + L-Glutamate (R05085, EC 2.6.1.52). Catalysed by phosphoserine aminotransferase: serC (CP970_24290).
Pyridoxine phosphate => Pyridoxal phosphate. Pyridoxine phosphate + Oxygen <=> Hydrogen peroxide + Pyridoxal phosphate (R00278, EC 1.4.3.5). Catalysed by pyridoxamine 5'-phosphate oxidase: pdxH (CP970_24405), CP970_24635.
D-Ribose 5-phosphate + D-Glyceraldehyde 3-phosphate + L-Glutamine => Pyridoxal phosphate. D-Ribose 5-phosphate + D-Glyceraldehyde 3-phosphate + L-Glutamine <=> Pyridoxal phosphate + L-Glutamate + 3 H2O + Orthophosphate (R10089, EC 4.3.3.6). Catalysed by pyridoxal 5'-phosphate synthase pdxS subunit: pdxS (CP970_36235); pyridoxal 5'-phosphate synthase pdxT subunit: pdxT (CP970_36240).
O-Phospho-4-hydroxy-L-threonine => 4-Hydroxy-L-threonine. O-Phospho-4-hydroxy-L-threonine + H2O <=> 4-Hydroxy-L-threonine + Orthophosphate (R05086, EC 4.2.3.1). Catalysed by threonine synthase: CP970_13735, CP970_23925.
Pyridoxine <=> Pyridoxal. Pyridoxine + NADP+ <=> Pyridoxal + NADPH + H+ (R01708, EC 1.1.1.65). Catalysed by pyridoxine 4-dehydrogenase: CP970_08190, CP970_08775.
Pyridoxine <=> Pyridoxal. Pyridoxine + Oxygen <=> Pyridoxal + Hydrogen peroxide (R01711, EC 1.4.3.5). Catalysed by pyridoxamine 5'-phosphate oxidase: pdxH, CP970_24635.
Pyridoxamine phosphate => Pyridoxal phosphate. Pyridoxamine phosphate + H2O + Oxygen <=> Pyridoxal phosphate + Ammonia + Hydrogen peroxide (R00277, EC 1.4.3.5). Catalysed by pyridoxamine 5'-phosphate oxidase: pdxH, CP970_24635.
Pyridoxamine <=> Pyridoxal. Pyridoxamine + H2O + Oxygen <=> Pyridoxal + Ammonia + Hydrogen peroxide (R01710, EC 1.4.3.5). Catalysed by pyridoxamine 5'-phosphate oxidase: pdxH, CP970_24635.

Modules complete in this genome:
Pyridoxal phosphate biosynthesis, R5P + glyceraldehyde-3P + glutamine => pyridoxal-P (M00916)
